One subsystem of AGORA2 Micrococcus luteus ERR2221282, a genome-scale metabolic model of Micrococcus luteus ERR2221282, version 2.01: 15 reactions and 19 genes.
Reactions are grouped by the subsystem they have in other AGORA2 strains.

1. ATP phosphoribosyltransferase, EC 2.4.2.17
   ATP + 5-Phospho-alpha-D-ribose 1-diphosphate -> Diphosphate + 1-(5-Phosphoribosyl)-ATP  (cytoplasm)
   Genes: ERR2221282.contigs.RAST.CDS.5

2. phosphoribosyl-ATP pyrophosphatase, EC 3.6.1.31
   H2O + 1-(5-Phosphoribosyl)-ATP -> H+ + Diphosphate + 1-(5-Phosphoribosyl)-AMP  (cytoplasm)
   Genes: ERR2221282.contigs.RAST.CDS.4 and ERR2221282.contigs.RAST.CDS.1698

3. phosphoribosyl-AMP cyclohydrolase, EC 3.5.4.19
   H2O + 1-(5-Phosphoribosyl)-AMP -> 1-(5-Phosphoribosyl)-5-[(5-phosphoribosylamino)methylideneamino]imidazole-4-carboxamide  (cytoplasm)
   Genes: ERR2221282.contigs.RAST.CDS.1698 and ERR2221282.contigs.RAST.CDS.4

4. 1-(5-phosphoribosyl)-5-[(5-phosphoribosylamino)methylideneamino)imidazole-4-carboxamide isomerase, EC 5.3.1.16
   1-(5-Phosphoribosyl)-5-[(5-phosphoribosylamino)methylideneamino]imidazole-4-carboxamide <-> 5-[(5-phospho-1-deoxyribulos-1-ylamino)methylideneamino]-1-(5-phosphoribosyl)imidazole-4-carboxamide  (cytoplasm)
   Genes: ERR2221282.contigs.RAST.CDS.438

5. Imidazole-glycerol-3-phosphate synthase, EC 2.4.2.-
   L-glutamine + 5-[(5-phospho-1-deoxyribulos-1-ylamino)methylideneamino]-1-(5-phosphoribosyl)imidazole-4-carboxamide -> 5-Amino-1-(5-Phospho-D-ribosyl)imidazole-4-carboxamide + D-erythro-1-(Imidazol-4-yl)glycerol 3-phosphate + L-glutamate + H+  (cytoplasm)
   Genes: ERR2221282.contigs.RAST.CDS.6 and ERR2221282.contigs.RAST.CDS.440

6. imidazoleglycerol-phosphate dehydratase, EC 4.2.1.19
   D-erythro-1-(Imidazol-4-yl)glycerol 3-phosphate -> H2O + 3-(Imidazol-4-yl)-2-oxopropyl phosphate  (cytoplasm)
   Genes: ERR2221282.contigs.RAST.CDS.441

7. Histidinol-phosphate aminotransferase (EC 2.6.1.9)
   2-Oxoglutarate + L-Histidinol phosphate <-> L-glutamate + 3-(Imidazol-4-yl)-2-oxopropyl phosphate  (cytoplasm)
   Genes: ERR2221282.contigs.RAST.CDS.442 and ERR2221282.contigs.RAST.CDS.595

8. histidinol-phosphatase, EC 3.1.3.15
   H2O + L-Histidinol phosphate -> L-Histidinol + phosphate  (cytoplasm)
   Genes: ERR2221282.contigs.RAST.CDS.1139

9. L-histidinol:NAD+ oxidoreductase
   L-Histidinol + NAD+ <-> H+ + L-Histidinal + NADH  (cytoplasm)
   Genes: ERR2221282.contigs.RAST.CDS.1542

10. L-histidinal:NAD+ oxidoreductase
   H2O + L-Histidinal + NAD+ -> 2 H+ + L-histidine + NADH  (cytoplasm)
   Genes: ERR2221282.contigs.RAST.CDS.1542

11. Histidase, EC 4.3.1.3
   L-histidine -> Ammonium + Urocanate  (cytoplasm)
   Genes: ERR2221282.contigs.RAST.CDS.2275

12. Urocanase, EC 4.2.1.49
   H2O + Urocanate -> 4-Imidazolone-5-propanoate  (cytoplasm)
   Genes: ERR2221282.contigs.RAST.CDS.2272

13. Imidazolonepropionase, EC 3.5.2.7
   4-Imidazolone-5-propanoate + H2O -> N-Formimidoyl-L-glutamate + H+  (cytoplasm)
   Genes: ERR2221282.contigs.RAST.CDS.2274

14. formimidoylglutamase, EC 3.5.3.8
   N-Formimidoyl-L-glutamate + H2O + H+ -> Formamide + L-glutamate  (cytoplasm)
   Genes: ERR2221282.contigs.RAST.CDS.2280

15. Imidazole Acetaldeyde Dehydrogenase, EC 1.2.1.3
   H2O + imidazole-4-acetaldehyde + NAD+ -> 2 H+ + imidazol-4-ylacetate + NADH  (cytoplasm)
   Genes: ERR2221282.contigs.RAST.CDS.300 or ERR2221282.contigs.RAST.CDS.2162 or ERR2221282.contigs.RAST.CDS.646 or ERR2221282.contigs.RAST.CDS.207

Genes: ERR2221282.contigs.RAST.CDS.5, ERR2221282.contigs.RAST.CDS.2280, ERR2221282.contigs.RAST.CDS.2275, ERR2221282.contigs.RAST.CDS.1542, ERR2221282.contigs.RAST.CDS.1139, ERR2221282.contigs.RAST.CDS.442, ERR2221282.contigs.RAST.CDS.595, ERR2221282.contigs.RAST.CDS.6, ERR2221282.contigs.RAST.CDS.440, ERR2221282.contigs.RAST.CDS.441, ERR2221282.contigs.RAST.CDS.300, ERR2221282.contigs.RAST.CDS.2162, ERR2221282.contigs.RAST.CDS.646, ERR2221282.contigs.RAST.CDS.207, ERR2221282.contigs.RAST.CDS.2274, ERR2221282.contigs.RAST.CDS.1698, ERR2221282.contigs.RAST.CDS.4, ERR2221282.contigs.RAST.CDS.438, ERR2221282.contigs.RAST.CDS.2272

Subsystem: Histidine metabolism